Organism: Neptunomonas antarctica. Proteins placed by automatic annotation (unreviewed entries).

Sub-pathway: L-glutamate 5-semialdehyde from L-glutamate
Step 1 of 2: glutamate 5-kinase (EC 2.7.2.11). Genes: proB (SAMN05421760_10644, A0A1N7MGZ1)
  L-glutamate + ATP = L-glutamyl 5-phosphate + ADP [RHEA:14877]
Step 2 of 2: glutamate-5-semialdehyde dehydrogenase (EC 1.2.1.41). Genes: proA (SAMN05421760_101717, A0A1N7J7F7)
  L-glutamate 5-semialdehyde + phosphate + NADP(+) = L-glutamyl 5-phosphate + NADPH + H(+) [RHEA:19541]

Sub-pathway: L-proline from L-glutamate 5-semialdehyde
Step 1 of 1: pyrroline-5-carboxylate reductase (EC 1.5.1.2). Genes: proC (SAMN05421760_101454, A0A1N7J161)
  L-proline + NAD(+) = (S)-1-pyrroline-5-carboxylate + NADH + 2 H(+) [RHEA:14105]
  L-proline + NADP(+) = (S)-1-pyrroline-5-carboxylate + NADPH + 2 H(+) [RHEA:14109]

Pathway: L-proline biosynthesis (amino-acid biosynthesis) in Neptunomonas antarctica.
